# RNA biosynthesis > transcriptional regulation > transcription factor (LIM)

Organism: Setaria italica
Source: MapMan bin assignment (PLAZA 5.0)

Genes assigned to this bin (6):
Seita.1G250500, Seita.3G353200, Seita.4G104700, Seita.7G179500, Seita.9G201000, Seita.9G458000

Identifier: 15.5.39
Parent bin: RNA biosynthesis > transcriptional regulation
